AGORA2 Bifidobacterium adolescentis ERR2230153: Reactions with no subsystem
Organism: Bifidobacterium adolescentis ERR2230153
3 reactions and 7 genes.

reaction | equation | compartment | EC | gene rule | PMID
ATPS4: ATP synthase (four protons for one ATP) | ADP [cytosol] + 4 H+ [extracellular space] + phosphate [cytosol] → ATP [cytosol] + H2O [cytosol] + 3 H+ [cytosol] | several | 3.6.3.14 | unknown gene and (ERR2230153.contigs.RAST.CDS.754 or ERR2230153.contigs.RAST.CDS.342) and unknown gene and ERR2230153.contigs.RAST.CDS.344 and unknown genes and ERR2230153.contigs.RAST.CDS.343 and ERR2230153.contigs.RAST.CDS.346 and ERR2230153.contigs.RAST.CDS.345 | -
FRDOr: ferredoxin oxidoreductase | Reduced ferredoxin + NADP+ ⇌ Oxidized ferredoxin + H+ + NADPH | cytosol | 1.18.1.2 | ERR2230153.contigs.RAST.CDS.455 | -
bio1 | 0.0030965 10-Formyltetrahydrofolate + 0.0030965 2-Demethylmenaquinone 8 + 0.0030965 5-Methyltetrahydrofolate + 0.0030965 acyl carrier protein + 0.025011 Peptidoglycan polymer (n subunits) + 0.0030965 Adenosylcobalamin + 0.42793 L-alanine + 0.0030965 S-Adenosyl-L-methionine + 0.2467 L-arginine + 0.20083 L-asparagine + 0.20083 L-aspartate + 40.1102 ATP + 0.0030965 calcium(2+) + 0.0030965 Chloride + 0.010648 cardiolipin (tetraoctadecanoyl, n-C18:0) + 0.010648 cardiolipin (14-methyl-hexadecanoyl, anteiso-C17) + 0.010648 cardiolipin (15-methyl-hexadecanoyl, iso-C17) + 0.0030965 CoA + 0.0030965 Co2+ + 0.084104 CTP + 0.0030965 Cu2+ + 0.076147 L-cysteine + 0.013086 dATP + 0.018952 dCTP + 0.018952 dGTP + DNA replication + 0.013086 dTTP + 0.0030965 FAD + 0.0030965 Fe2+ + 0.0030965 Fe3+ + 0.21909 L-glutamine + 0.21909 L-glutamate + 0.50987 Glycine + 0.001806 glycerol teichoic acid (n=45), linked, unsubstituted + 0.001806 glycerol teichoic acid (n=45), linked, D-ala substituted + 0.001806 glycerol teichoic acid (n=45), linked, glucose substituted + 0.0030965 Reduced glutathione + 0.13541 GTP + 35.5403 H2O + 0.079264 L-histidine + 0.2418 L-isoleucine + 0.0030965 potassium + 0.37539 L-leucine + 0.28544 L-lysine + 0.1278 L-methionine + 0.0030965 magnesium + 0.0030965 Mn2+ + 0.0030965 Menaquinone 8 + 0.0030965 NAD+ + 0.0030965 NADP+ + 0.010648 phosphatidylethanolamine (dioctadecanoyl, n-C18:0) + 0.010648 Phosphatidylethanolamine (14-methyl-hexadecanoyl, anteiso-C17) + 0.010648 Phosphatidylethanolamine (15-methyl-hexadecanoyl, iso-C17) + 0.010648 Phosphatidylglycerol (dioctadecanoyl, n-C18:0) + 0.010648 Phosphatidylglycerol (14-methyl-hexadecanoyl, anteiso-C17) + 0.010648 Phosphatidylglycerol (15-methyl-hexadecanoyl, iso-C17) + 0.15452 L-phenylalanine + 0.0030965 Protoheme + 0.18435 L-proline + Protein biosynthesis + 0.0030965 Putrescine + 0.0030965 Pyridoxal 5-phosphate + 0.0030965 Ubiquinone-8 + 0.0030965 Riboflavin + RNA transcription + 0.17946 L-serine + 0.0030965 Siroheme + 0.0030965 sulfate + 0.0030965 Spermidine + 0.001885 minor teichoic acid (acetylgalactosamine glucose phosphate, n=30) + 0.0030965 5,6,7,8-Tetrahydrofolate + 0.0030965 Thiamine diphosphate + 0.21107 L-threonine + 0.047202 L-tryptophan + 0.12068 L-tyrosine + 0.025011 Undecaprenyl diphosphate + 0.090832 UTP + 0.35223 L-valine + 0.0030965 Zinc → 0.025011 Peptidoglycan polymer (n-1 subunits) + 40 ADP + 0.0030965 apoprotein + Produced biomass + 0.0030965 Cobinamide + 0.0030965 5,6-Dimethylbenzimidazole + 40 H+ + 39.9969 phosphate + 0.48459 Diphosphate | cytosol | - | - | -